Organism: Populus trichocarpa
Source: MapMan bin assignment (PLAZA 5.0)

Nucleocytoplasmic transport (96):
- LOC7475094 (nuclear pore complex protein NUP35)
- LOC7495759 (GTP-binding nuclear protein Ran-3)
- LOC7460688 (uncharacterized LOC7460688)
- LOC7472148 (uncharacterized LOC7472148)
- LOC7489857 (nuclear pore complex protein NUP133)
- LOC18100107 (nuclear pore complex protein NUP205)
- LOC18094721 (exportin-T)
- LOC18100982 (protein CPR-5)
- LOC7483462 (transportin MOS14)
- LOC7482791 (nuclear transport factor 2B)
- LOC7462036 (importin beta-like SAD2)
- Potri.004G082601
- LOC7475174 (importin subunit beta-1)
- LOC7462975 (GTP-binding nuclear protein Ran-3)
- LOC7457766 (nuclear pore complex protein NUP93A)
- LOC7477124 (protein CPR-5)
- Potri.001G001201
- LOC7474988 (transportin-1)
- LOC7474658 (uncharacterized LOC7474658)
- LOC7456941 (uncharacterized LOC7456941)
- LOC18101864 (importin subunit alpha-2)
- LOC7488741 (ran-binding protein 1 homolog c)
- LOC7469510 (nuclear pore complex protein NUP1)
- Potri.004G168700
- LOC7453659 (transportin-1)
- Potri.001G001250
- LOC18102695 (nuclear pore complex protein NUP88)
- LOC7471642 (E3 ubiquitin-protein ligase HOS1)
- LOC7476808 (uncharacterized LOC7476808)
- LOC127905687 (uncharacterized LOC127905687)
- LOC7473907 (protein HASTY 1)
- LOC7460392 (importin subunit beta-1)
- LOC7464835 (RAN GTPase-activating protein 1)
- LOC7461338 (nuclear pore complex protein NUP214)
- LOC18101625 (nuclear pore complex protein NUP54)
- LOC7495760 (GTP-binding nuclear protein Ran-3)
- LOC7476700 (nuclear pore complex protein NUP85)
- LOC7460368 (uncharacterized LOC7460368)
- LOC7494488 (nuclear pore complex protein NUP88)
- LOC7460662 (nuclear-pore anchor)
- LOC7477983 (nuclear pore complex protein NUP58)
- LOC7464063 (aladin)
- LOC7454853 (ran-binding protein 1 homolog a)
- LOC7462816 (uncharacterized LOC7462816)
- LOC7455018 (nuclear pore complex protein NUP98A)
- LOC7457403 (exportin-2)
- LOC7478294 (nuclear pore complex protein NUP96)
- LOC7475691 (exportin-T)
- LOC7487185 (uncharacterized LOC7487185)
- LOC18094594 (E3 ubiquitin-protein ligase HOS1)
- LOC7497837 (protein SEH1)
- LOC18102231 (importin subunit alpha-2)
- LOC7485866 (importin beta-like SAD2 homolog)
- LOC112327891 (nuclear pore complex protein NUP43)
- LOC7457697 (uncharacterized LOC7457697)
- LOC7459012 (GTP-binding nuclear protein Ran-3)
- LOC7477792 (nuclear pore complex protein NUP160)
- LOC7471121 (uncharacterized LOC7471121)
- LOC7485432 (nuclear transport factor 2B)
- LOC18095321 (nuclear pore complex protein GP210)
- LOC7464283 (importin subunit beta-1)
- LOC18094702 (nuclear pore complex protein NUP107)
- LOC7478386 (nuclear pore complex protein NUP50A)
- LOC7460436 (importin subunit alpha)
- LOC7481220 (nuclear transport factor 2B)
- LOC7474860 (transportin MOS14)
- LOC7478293 (protein RAE1)
- LOC7480697 (RAN GTPase-activating protein 1)
- LOC7496786 (ran-binding protein 1 homolog a)
- LOC7474224 (RAN GTPase-activating protein 2)
- LOC7468068 (importin subunit beta-1)
- LOC18106571 (uncharacterized LOC18106571)
- LOC7478914 (importin subunit alpha-1)
- LOC7467611 (importin subunit alpha-9)
- LOC7486642 (nuclear pore complex protein NUP50A)
- LOC7492941 (uncharacterized LOC7492941)
- LOC7454904 (zinc finger CCCH domain-containing protein 46)
- LOC18097247 (uncharacterized LOC18097247)
- LOC7494401 (protein EXPORTIN 1A)
- LOC7457802 (nuclear pore complex protein NUP155)
- LOC7466184 (importin beta-like SAD2)
- LOC7487807 (importin subunit alpha-4)
- LOC7486875 (nuclear pore complex protein NUP1)
- LOC7458001 (transportin MOS14)
- LOC7492783 (exportin-2)
- LOC7468063 (ran-binding protein 1 homolog b)
- LOC7495231 (importin subunit alpha)
- LOC7490684 (protein RAE1)
- LOC18096000 (nuclear pore complex protein NUP98A)
- LOC7477029 (nuclear pore complex protein NUP54)
- LOC7491102 (protein EXPORTIN 1A)
- LOC18098617 (importin subunit alpha-2)
- LOC7463573 (uncharacterized LOC7463573)
- LOC7455768 (uncharacterized LOC7455768)
- LOC18105154 (nuclear pore complex protein NUP62)
- LOC7485204 (nuclear pore complex protein NUP93A)

MapMan bin: Protein translocation > nucleus
Identifier: 23.5
Parent bin: Protein translocation
Child terms with annotated genes: Protein translocation > nucleus > nucleocytoplasmic transport (96)
